Organism: Solanum lycopersicum
Source: MapMan bin assignment (PLAZA 5.0)

Genes assigned to this bin (7):
- LOC101246342 (inositol-tetrakisphosphate 1-kinase 3)
- LOC101248031 (inositol-tetrakisphosphate 1-kinase 1)
- LOC101262094 (inositol-tetrakisphosphate 1-kinase 1-like)
- LOC101262540 (inositol-tetrakisphosphate 1-kinase 1-like)
- LOC101262819 (inositol-tetrakisphosphate 1-kinase 1)
- LOC101265624 (inositol-tetrakisphosphate 1-kinase 1)
- Solyc12g088200.3

MapMan bin: Multi-process regulation > phosphatidylinositol and inositol phosphate system > biosynthesis > inositol phosphate kinase activities > inositol polyphosphate kinase (ITPK)
Identifier: 27.5.1.5.3
Parent bin: Multi-process regulation > phosphatidylinositol and inositol phosphate system > biosynthesis > inositol phosphate kinase activities
